A KEGG organism pathway
Organism: Companilactobacillus alimentarius (Prokaryotes > Bacteria > Bacilli > Companilactobacillus)
Projected from a reference pathway through KEGG orthologs, so not all of it need apply to this organism.

[Reaction sequence 1]
1) Pyruvate + Thiamin diphosphate => 2-(alpha-Hydroxyethyl)thiamine diphosphate. Pyruvate + Thiamin diphosphate <=> 2-(alpha-Hydroxyethyl)thiamine diphosphate + CO2 (R00014, EC 1.2.4.1). Catalysed by pyruvate dehydrogenase E1 component subunit alpha: LA20249_01775; pyruvate dehydrogenase E1 component subunit beta: LA20249_01780.
2) 2-(alpha-Hydroxyethyl)thiamine diphosphate + Enzyme N6-(lipoyl)lysine <=> [Dihydrolipoyllysine-residue acetyltransferase] S-acetyldihydrolipoyllysine + Thiamin diphosphate (R03270, EC 1.2.4.1). Catalysed by pyruvate dehydrogenase E1 component subunit alpha: LA20249_01775; pyruvate dehydrogenase E1 component subunit beta: LA20249_01780.
3) [Dihydrolipoyllysine-residue acetyltransferase] S-acetyldihydrolipoyllysine <=> Acetyl-CoA + Enzyme N6-(dihydrolipoyl)lysine. Acetyl-CoA + Enzyme N6-(dihydrolipoyl)lysine <=> CoA + [Dihydrolipoyllysine-residue acetyltransferase] S-acetyldihydrolipoyllysine (R02569, EC 2.3.1.12). Catalysed by pyruvate dehydrogenase E2 component (dihydrolipoyllysine-residue acetyltransferase): LA20249_01785.
  Alternative to steps 1-3: Pyruvate => Acetyl-CoA. Pyruvate + CoA + NAD+ <=> Acetyl-CoA + CO2 + NADH + H+ (R00209, EC 1.2.1.104). Catalysed by pyruvate dehydrogenase E1 component subunit alpha: LA20249_01775; pyruvate dehydrogenase E1 component subunit beta: LA20249_01780; dihydrolipoyl dehydrogenase: LA20249_01790; pyruvate dehydrogenase E2 component (dihydrolipoyllysine-residue acetyltransferase): LA20249_01785.
4) Enzyme N6-(dihydrolipoyl)lysine <=> Enzyme N6-(lipoyl)lysine. Enzyme N6-(dihydrolipoyl)lysine + NAD+ <=> Enzyme N6-(lipoyl)lysine + NADH + H+ (R07618, EC 1.8.1.4). Catalysed by dihydrolipoyl dehydrogenase: LA20249_01790.

[Reaction sequence 2]
1) Acetyl-CoA <=> Acetyl phosphate. Acetyl-CoA + Orthophosphate <=> CoA + Acetyl phosphate (R00230, EC 2.3.1.8). Catalysed by phosphate acetyltransferase: LA20249_00425.
2) Acetyl phosphate <=> Acetate. ATP + Acetate <=> ADP + Acetyl phosphate (R00315, EC 2.7.2.1). Catalysed by acetate kinase: LA20249_00575, LA20249_01270, LA20249_07570, LA20249_08150.

[Further reactions]
  Pyruvate <=> Phosphoenolpyruvate. ATP + Pyruvate + H2O <=> AMP + Phosphoenolpyruvate + Orthophosphate (R00199, EC 2.7.9.2). Catalysed by pyruvate, water dikinase: LA20249_02805.
  Phosphoenolpyruvate => Pyruvate. ATP + Pyruvate <=> ADP + Phosphoenolpyruvate (R00200, EC 2.7.1.40). Catalysed by pyruvate kinase: LA20249_02320.
  Pyruvate => Acetyl phosphate. Pyruvate + Orthophosphate + Oxygen <=> Acetyl phosphate + Hydrogen peroxide + CO2 (R00207, EC 1.2.3.3). Catalysed by pyruvate oxidase: LA20249_10025, LA20249_10830.
  Acetyl phosphate => Acetate. Acetyl phosphate + H2O <=> Acetate + Orthophosphate (R00317, EC 3.6.1.7). Catalysed by acylphosphatase: LA20249_04255, LA20249_07785.
  Acetyl-CoA => Acetoacetyl-CoA. 2 Acetyl-CoA <=> CoA + Acetoacetyl-CoA (R00238, EC 2.3.1.9). Catalysed by acetyl-CoA C-acetyltransferase: LA20249_05670.
  (S)-Malate <=> Pyruvate. (S)-Malate + NAD+ <=> Pyruvate + CO2 + NADH + H+ (R00214, EC 1.1.1.38). Catalysed by malate dehydrogenase (oxaloacetate-decarboxylating): LA20249_05450.
  (R)-Lactate <=> Pyruvate. (R)-Lactate + NAD+ <=> Pyruvate + NADH + H+ (R00704, EC 1.1.1.28). Catalysed by D-lactate dehydrogenase: LA20249_01770, LA20249_07340.
  Phosphoenolpyruvate => Pyruvate. Nucleoside triphosphate + Pyruvate <=> NDP + Phosphoenolpyruvate (R02320, EC 2.7.1.40). Catalysed by pyruvate kinase: LA20249_02320.
  (S)-Malate <=> Fumarate. (S)-Malate <=> Fumarate + H2O (R01082, EC 4.2.1.2). Catalysed by fumarate hydratase, class II: LA20249_10740.
  (S)-Malate => (S)-Lactate. (S)-Malate <=> (S)-Lactate + CO2 (R11074, EC 4.1.1.101). Catalysed by malolactic enzyme: LA20249_02175.
  (S)-Lactate <=> Pyruvate. (S)-Lactate + NAD+ <=> Pyruvate + NADH + H+ (R00703, EC 1.1.1.27). Catalysed by L-lactate dehydrogenase: LA20249_10370.
  Acetaldehyde <=> Acetyl-CoA. Acetaldehyde + CoA + NAD+ <=> Acetyl-CoA + NADH + H+ (R00228, EC 1.2.1.10). Catalysed by acetaldehyde dehydrogenase / alcohol dehydrogenase: LA20249_00585.
  Ethanol <=> Acetaldehyde. Ethanol + NAD+ <=> Acetaldehyde + NADH + H+ (R00754, EC 1.1.1.1). Catalysed by acetaldehyde dehydrogenase / alcohol dehydrogenase: LA20249_00585.
  Methylglyoxal <=> (S)-Lactaldehyde. (S)-Lactaldehyde + NADP+ <=> Methylglyoxal + NADPH + H+ (R02260, EC 1.1.1.283). Catalysed by methylglyoxal/glyoxal reductase: LA20249_10775.
  (R)-S-Lactoylglutathione <=> Methylglyoxal. (R)-S-Lactoylglutathione <=> Glutathione + Methylglyoxal (R02530, EC 4.4.1.5). Catalysed by lactoylglutathione lyase: LA20249_03550, LA20249_05615.

[Compounds on the reference map, across all species]
Pyruvate; Acetyl-CoA; Acetate; Oxaloacetate; Succinate; Formate; Thiamin diphosphate; Phosphoenolpyruvate; Malonyl-CoA; Acetaldehyde; Fumarate; (S)-Malate; (S)-Lactate; Acetyl phosphate; (R)-Lactate; Acetoacetyl-CoA; (S)-Lactaldehyde; Ethanol; Methylglyoxal; (R)-Lactaldehyde; (R)-2-Hydroxybutane-1,2,4-tricarboxylate; (R)-2-Ethylmalate; alpha-Isopropylmalate; Acetylenedicarboxylate; (R)-S-Lactoylglutathione; 2-Hydroxyethylenedicarboxylate; 2-(alpha-Hydroxyethyl)thiamine diphosphate; Acetyl adenylate; 2-Propylmalate; Enzyme N6-(lipoyl)lysine; Enzyme N6-(dihydrolipoyl)lysine; [Dihydrolipoyllysine-residue acetyltransferase] S-acetyldihydrolipoyllysine

The pathway described above: Pyruvate metabolism - Companilactobacillus alimentarius
KEGG pathway lali00620
Class: Metabolism > Carbohydrate metabolism

[Modules complete in this genome]
  Phosphate acetyltransferase-acetate kinase pathway, acetyl-CoA => acetate (M00579)
  Pyruvate oxidation, pyruvate => acetyl-CoA (M00307)

[Related pathways]
  Glycolysis / Gluconeogenesis; Citrate cycle (TCA cycle); Fatty acid biosynthesis; Alanine, aspartate and glutamate metabolism; Glycine, serine and threonine metabolism; Valine, leucine and isoleucine biosynthesis; Lysine biosynthesis; Glyoxylate and dicarboxylate metabolism; Propanoate metabolism; Butanoate metabolism; Nicotinate and nicotinamide metabolism
